Glycogen biosynthesis in Rickenella mellea

Class: Glycan biosynthesis. Proteins placed by automatic annotation (unreviewed entries).

Member: glycogen(starch) synthase (EC 2.4.1.11). Genes: BD410DRAFT_787187 (A0A4Y7Q6V6)
  [(1->4)-alpha-D-glucosyl](n) + UDP-alpha-D-glucose = [(1->4)-alpha-D-glucosyl](n+1) + UDP + H(+) [RHEA:18549]
Other members. Genes: BD410DRAFT_780305 (A0A4R5XFB4)
